Phytohormone action > salicylic acid > biosynthesis
Avicennia marina, MapMan bin assignment (PLAZA 5.0)

Identifier: 11.8.1
Parent bin: Phytohormone action > salicylic acid
Child terms with annotated genes: Phytohormone action > salicylic acid > biosynthesis > isochorismate synthase (2)

Phytohormone action > salicylic acid > biosynthesis > isochorismate synthase (2):
- MSTRG.23042
- MSTRG.11397
